A KEGG organism pathway
Organism: Streptomyces microflavus (Prokaryotes > Bacteria > Actinomycetota > Streptomyces)
The steps and any description are KEGG's general ones. This genome's genes are matched to them by orthology.

## Reaction sequence 1 (genes listed for only part of it)
Step 1: D-Glucose 1-phosphate => ADP-glucose. Reaction R00948. No gene is listed for this step.
Step 2: ADP-glucose => Amylose. Reaction R02421. No gene is listed for this step.
Step 3: Amylose <=> Starch (R02110, EC 2.4.1.18). Catalysed by 1,4-alpha-glucan branching enzyme: SFUL_5235.
Step 4: Starch => Maltodextrin. Starch + n H2O <=> (n+1) Maltodextrin (R11261, EC 3.2.1.68). Catalysed by isoamylase: SFUL_5250, SFUL_6046.
Step 5: Maltodextrin <=> 1-alpha-D-[(1->4)-alpha-D-Glucosyl](n-1)-alpha-D-glucopyranoside (R01824, EC 5.4.99.15). Catalysed by (1->4)-alpha-D-glucan 1-alpha-D-glucosylmutase: SFUL_6045.
Step 6: 1-alpha-D-[(1->4)-alpha-D-Glucosyl](n-1)-alpha-D-glucopyranoside => alpha,alpha-Trehalose. 1-alpha-D-[(1->4)-alpha-D-Glucosyl](n-1)-alpha-D-glucopyranoside + H2O <=> alpha,alpha-Trehalose + Maltodextrin (R11256, EC 3.2.1.141). Catalysed by maltooligosyltrehalose trehalohydrolase: SFUL_6039.

## Reaction sequence 2
Step 1: Starch => D-Glucose 1-phosphate. Starch + Orthophosphate <=> Amylose + D-Glucose 1-phosphate (R02111, EC 2.4.1.1). Catalysed by glycogen phosphorylase: SFUL_5239; 4-alpha-glucanotransferase: SFUL_2229.
Step 2: D-Glucose 1-phosphate <=> D-Glucose 6-phosphate (R08639, EC 5.4.2.2). Catalysed by phosphoglucomutase: SFUL_398.

## Further reactions
D-Glucose 1-phosphate => UDP-glucose. UTP + D-Glucose 1-phosphate <=> Diphosphate + UDP-glucose (R00289, EC 2.7.7.9). Catalysed by UTP--glucose-1-phosphate uridylyltransferase: SFUL_2835.
D-Glucose => D-Glucose 6-phosphate. ATP + D-Glucose <=> ADP + D-Glucose 6-phosphate (R00299, EC 2.7.1.2). Catalysed by glucokinase: SFUL_6210, SFUL_1700, SFUL_605, SFUL_4087.
D-Glucose 6-phosphate <=> D-Fructose 6-phosphate (R00771, EC 5.3.1.9). Catalysed by glucose-6-phosphate isomerase: SFUL_1500.
UDP-glucose + D-Glucose 6-phosphate => alpha,alpha'-Trehalose 6-phosphate. UDP-glucose + alpha-D-Glucose 6-phosphate <=> UDP + alpha,alpha'-Trehalose 6-phosphate (R02737, EC 2.4.1.15). Catalysed by trehalose 6-phosphate synthase: SFUL_4091.
alpha,alpha'-Trehalose 6-phosphate => alpha,alpha-Trehalose. alpha,alpha'-Trehalose 6-phosphate + H2O <=> alpha,alpha-Trehalose + Orthophosphate (R02778, EC 3.1.3.12). Catalysed by trehalose 6-phosphate phosphatase: SFUL_4090.
alpha,alpha-Trehalose => alpha,alpha'-Trehalose 6-phosphate. alpha,alpha-Trehalose + Protein N(pi)-phospho-L-histidine <=> alpha,alpha'-Trehalose 6-phosphate + Protein histidine (R02780, EC 2.7.1.201). Catalysed by sugar PTS system EIIA component: SFUL_912.
alpha-Maltose 1-phosphate => Amylose. alpha-Maltose 1-phosphate + Amylose(n) <=> Orthophosphate + Amylose(n+2) (R09994, EC 2.4.99.16). Catalysed by starch synthase (maltosyl-transferring): SFUL_5238.
Cellulose => Cellobiose. Cellulose + H2O <=> Cellulose + Cellobiose (R02886, EC 3.2.1.91). Catalysed by cellulose 1,4-beta-cellobiosidase: SFUL_6931.
Cellobiose => D-Glucose. Cellobiose + H2O <=> 2 D-Glucose (R00306, EC 3.2.1.21). Catalysed by beta-glucosidase: SFUL_102, SFUL_5395, SFUL_4202, SFUL_1977; beta-glucosidase: SFUL_5394, SFUL_2392, SFUL_4903, SFUL_4112, SFUL_6685, SFUL_6040.
6-Phospho-beta-D-glucosyl-(1,4)-D-glucose => D-Glucose 6-phosphate + D-Glucose. 6-Phospho-beta-D-glucosyl-(1,4)-D-glucose + H2O <=> D-Glucose + D-Glucose 6-phosphate (R00839, EC 3.2.1.86). Catalysed by 6-phospho-beta-glucosidase: SFUL_6437, SFUL_2238.
Cellulose => Cellodextrin. Cellulose + H2O <=> Cellulose + Cellodextrin (R11307, EC 3.2.1.4). Catalysed by endoglucanase: SFUL_5209, SFUL_6132, SFUL_971, SFUL_4876, SFUL_2432.
Cellodextrin => Cellobiose + D-Glucose. Cellodextrin + (n-2) H2O <=> (n-2) D-Glucose + Cellobiose (R02887, EC 3.2.1.21). Catalysed by beta-glucosidase: SFUL_102, SFUL_5395, SFUL_4202, SFUL_1977; beta-glucosidase: SFUL_5394, SFUL_2392, SFUL_4903, SFUL_4112, SFUL_6685, SFUL_6040.
Cellodextrin <=> Cellobiose (R11308, EC 3.2.1.4, 3.2.1.91). Catalysed by endoglucanase: SFUL_5209, SFUL_6132, SFUL_971, SFUL_4876, SFUL_2432; cellulose 1,4-beta-cellobiosidase: SFUL_6931.
Starch <=> Dextrin + Maltose (R02112, EC 3.2.1.1). Catalysed by alpha-amylase: SFUL_1791; maltose alpha-D-glucosyltransferase / alpha-amylase: SFUL_5237.
Maltose => D-Glucose. Maltose + H2O <=> 2 D-Glucose (R00028, EC 3.2.1.20). Catalysed by alpha-glucosidase: SFUL_282, SFUL_916, SFUL_1793.
Maltose <=> alpha,alpha-Trehalose (R01557, EC 5.4.99.16). Catalysed by maltose alpha-D-glucosyltransferase / alpha-amylase: SFUL_5237.
Maltose => Maltose 6'-phosphate. Protein N(pi)-phospho-L-histidine + Maltose <=> Protein histidine + Maltose 6'-phosphate (R04111, EC 2.7.1.208). Catalysed by sugar PTS system EIIA component: SFUL_912.
Maltose => D-Glucose + Amylose. Amylose + n D-Glucose <=> n Maltose (R05196, EC 2.4.1.25). Catalysed by 4-alpha-glucanotransferase: SFUL_2229.
Maltose => alpha-Maltose 1-phosphate. ATP + Maltose <=> ADP + alpha-Maltose 1-phosphate (R09945, EC 2.7.1.175). Catalysed by maltokinase: SFUL_5236.
Dextrin => D-Glucose. Dextrin + H2O <=> D-Glucose + Dextrin (R01791, EC 3.2.1.10). Catalysed by oligo-1,6-glucosidase: SFUL_185.
Maltodextrin => Maltose. Maltodextrin + H2O <=> Maltose (R11262, EC 3.2.1.1). Catalysed by alpha-amylase: SFUL_1791; maltose alpha-D-glucosyltransferase / alpha-amylase: SFUL_5237.
Sucrose => D-Glucose + D-Fructose. Sucrose + H2O <=> D-Fructose + D-Glucose (R00801, EC 3.2.1.10, 3.2.1.20). Catalysed by oligo-1,6-glucosidase: SFUL_185; alpha-glucosidase: SFUL_282, SFUL_916, SFUL_1793.
D-Fructose => D-Fructose 6-phosphate. ATP + D-Fructose <=> ADP + D-Fructose 6-phosphate (R00760, EC 2.7.1.4). Catalysed by fructokinase: SFUL_507.
Sucrose => Sucrose 6-phosphate. Sucrose + Protein N(pi)-phospho-L-histidine <=> Sucrose 6-phosphate + Protein histidine (R00811, EC 2.7.1.211). Catalysed by sucrose PTS system EIIBCA or EIIBC component: SFUL_4127.
Isomaltose => D-Glucose. Isomaltose + H2O <=> alpha-D-Glucose + D-Glucose (R01718, EC 3.2.1.10). Catalysed by oligo-1,6-glucosidase: SFUL_185.
beta-D-Glucoside => D-Glucose. beta-D-Glucoside + H2O <=> D-Glucose + ROH (R03527, EC 3.2.1.21). Catalysed by beta-glucosidase: SFUL_102, SFUL_5395, SFUL_4202, SFUL_1977; beta-glucosidase: SFUL_5394, SFUL_2392, SFUL_4903, SFUL_4112, SFUL_6685, SFUL_6040.

Name of this pathway: Starch and sucrose metabolism - Streptomyces microflavus
KEGG pathway sfi00500
Class: Metabolism > Carbohydrate metabolism
